Peroxisome - Shewanella violacea
KEGG pathway svo04146
Organism: Shewanella violacea (Prokaryotes > Bacteria > other Gammaproteobacteria > Shewanella)
Derived from the reference map by orthology, which does not show that the pathway is active here.
Class: Cellular Processes > Transport and catabolism

[Genes]
  fadD-1 (SVI_2471): long-chain-fatty-acid--CoA ligase [K01897; EC 6.2.1.3]
  fadD-2 (SVI_2817): long-chain-fatty-acid--CoA ligase [K01897; EC 6.2.1.3]
  fadD-3 (SVI_3549): long-chain-fatty-acid--CoA ligase [K01897; EC 6.2.1.3]
  SVI_4085: long-chain-fatty-acid--CoA ligase, putative [K01897; EC 6.2.1.3]
  SVI_4289: long-chain-fatty-acid--CoA ligase, putative [K01897; EC 6.2.1.3]
  SVI_3863: aminotransferase, class V [K00830; EC 2.6.1.44, 2.6.1.45, 2.6.1.51]
  icd (SVI_1824): isocitrate dehydrogenase, NADP-dependent [K00031; EC 1.1.1.42]
  mvaB (SVI_1276): hydroxymethylglutaryl-CoA lyase [K01640; EC 4.1.3.4]
  katB (SVI_3659): catalase [K03781; EC 1.11.1.6]
  sodB (SVI_1884): superoxide dismutase, Fe [K04564; EC 1.15.1.1]
